Organism: Manihot esculenta
Source: MapMan bin assignment (MapMan store resource 540)

Component MPC1 (3):
LOC110605522, LOC110616692, LOC110599980

Component MPC2 (2):
LOC110604006, LOC110630332

MapMan bin: Solute transport > carrier-mediated transport > MPC pyruvate carrier complex
Identifier: 24.2.22
Parent bin: Solute transport > carrier-mediated transport
Child terms with annotated genes: Solute transport > carrier-mediated transport > MPC pyruvate carrier complex > component MPC1 (3); Solute transport > carrier-mediated transport > MPC pyruvate carrier complex > component MPC2 (2)
